Gut microbiome atlas model msp_0406: Pentose and glucuronate interconversions
Organism: unclassified Veillonellaceae (metagenomic species pangenome msp_0406)
13 reactions.
The model file names no subsystems; reactions are grouped by the subsystem or pathway that their identifiers have in BiGG, VMH, KEGG or MetaCyc, so a group may be only a fragment of its pathway.

1. 2,5-dioxopentanoate:NADP+ 5-oxidoreductase (rxn00196), EC 1.2.1.26
   H2O + NADP + 2,5-Dioxopentanoate => NADPH + 2-Oxoglutarate + 2 H+  (cytosol)

2. UTP:alpha-D-glucose-1-phosphate uridylyltransferase (rxn00213), EC 2.7.7.9
   UTP + Glucose-1-phosphate <=> PPi + UDP-glucose  (cytosol)

3. UDPglucose:NAD+ oxidoreductase (rxn00211), EC 1.1.1.22
   H2O + 2 NAD + UDP-glucose => 2 NADH + 3 H+ + UDPglucuronate  (cytosol)

4. ATP:D-ribulose 5-phosphotransferase (rxn01114), EC 2.7.1.16, 2.7.1.47
   ATP + D-Ribulose => ADP + D-Ribulose5-phosphate  (cytosol)

5. D-Altronate hydro-lyase (rxn01122), EC 4.2.1.7
   D-Altronate => H2O + 2-keto-3-deoxygluconate  (cytosol)

6. 2-Dehydro-3-deoxy-D-gluconate:NAD+ 5-oxidoreductase (rxn01124), EC 1.1.1.125, 1.1.1.127
   NADH + H+ + 2,5-Diketo-3-deoxy-D-gluconate => NAD + 2-keto-3-deoxygluconate  (cytosol)

7. ATP:D-xylulose 5-phosphotransferase (rxn01199), EC 2.7.1.17
   ATP + D-Lyxulose => ADP + D-Xylulose5-phosphate  (cytosol)

8. L-Arabitol:NAD+ 1-oxidoreductase (rxn01290), EC 1.1.1.21
   NADH + H+ + L-Arabinose => NAD + L-Lyxitol  (cytosol)

9. L-Arabitol:NADP+ 1-oxidoreductase (rxn01291), EC 1.1.1.21
   NADPH + H+ + L-Arabinose => NADP + L-Lyxitol  (cytosol)

10. Ribitol:NAD+ 2-oxidoreductase (rxn01383), EC 1.1.1.56
   NADH + H+ + D-Ribulose => NAD + Ribitol  (cytosol)

11. ATP:L-ribulose 5-phosphotransferase (rxn01763), EC 2.7.1.16
   ATP + L-Ribulose => ADP + L-ribulose-5-phosphate  (cytosol)

12. D-Mannonate:NAD+ 5-oxidoreductase (rxn01775), EC 1.1.1.57
   NAD + D-Mannonate <=> NADH + H+ + D-Fructuronate  (cytosol)

13. D-mannonate hydro-lyase (rxn03885), EC 4.2.1.8
   D-Mannonate => H2O + 2-keto-3-deoxygluconate  (cytosol)